Gut microbiome atlas model msp_1818, a genome-scale metabolic model of unclassified Saccharopolyspora (metagenomic species pangenome msp_1818): subsystems with one or two reactions
The model file names no subsystems; reactions are grouped by the subsystem or pathway that their identifiers have in BiGG, VMH, KEGG or MetaCyc, so a group may be only a fragment of its pathway.

(aminomethyl)phosphonate degradation
1. Pyrophosphate phosphohydrolase, EC 3.6.1.1
   H2O + PPi → 2 Phosphate + 2 H+  (cytosol)

pyruvate fermentation to acetate and lactate I
1. pyruvate:NAD+ 2-oxidoreductase (CoA-acetylating), EC 1.2.4.1, 1.8.1.4, 2.3.1.12, 1.2.1.51
   NAD + CoA + Pyruvate → NADH + CO2 + Acetyl-CoA  (cytosol)

D-Glutamine and D-glutamate metabolism
1. L-Glutamate racemase, EC 5.1.1.3
   L-Glutamate ⇌ D-Glutamate  (cytosol)
2. D-Glutamine amidohydrolase, EC 3.5.1.2, 3.5.1.35, 3.5.1.38
   H2O + D-Glutamine → NH3 + D-Glutamate  (cytosol)

C5-Branched dibasic acid metabolism
1. L-threo-3-Methylaspartate carboxy-aminomethylmutase, EC 5.4.99.1
   L-threo-3-Methylaspartate ⇌ L-Glutamate  (cytosol)
2. Itaconate:CoA ligase (ADP-forming), EC 6.2.1.5
   ATP + CoA + Itaconate ⇌ ADP + Phosphate + Itaconyl-CoA  (cytosol)

TCA cycle IV (2-oxoglutarate decarboxylase)
1. 2-Oxoglutarate carboxy-lyase, EC 4.1.1.71
   2-Oxoglutarate + H+ → CO2 + 4-Oxobutanoate  (cytosol)

superoxide radicals degradation
1. Superoxide:superoxide oxidoreductase, EC 1.15.1.1
   2 O2- → O2 + H2O2  (cytosol)

Carbon fixation pathways in prokaryotes
1. (3S)-Citryl-CoA oxaloacetate-lyase, EC 4.1.3.34
   Acetyl-CoA + Oxaloacetate → (3S)-Citryl-CoA  (cytosol)
2. rxn00668, EC 1.3.1.-
   NADPH + H+ + Acrylyl-CoA → NADP + Propionyl-CoA  (cytosol)

D-Alanine metabolism
1. L-Alanine racemase, EC 5.1.1.1
   L-Alanine ⇌ D-Alanine  (cytosol)
2. D-AlanineD-Alanine ligase (ADP-forming), EC 6.3.2.4
   ATP + 2 D-Alanine → ADP + Phosphate + H+ + Ala-Ala  (cytosol)

superpathway of chorismate metabolism
1. GTP 7,8-8,9-dihydrolase, EC 3.5.4.16
   H2O + GTP → Formate + H+ + 7,8-Dihydroneopterin 3'-triphosphate  (cytosol)
2. ATP:2,3-dihydroxybenzoate adenylyltransferase, EC 2.7.7.58, 6.3.2.-
   ATP + H+ + 2,3-Dihydroxybenzoate ⇌ PPi + (2,3-Dihydroxybenzoyl)adenylate  (cytosol)

S-methyl-5-thio-alpha-D-ribose 1-phosphate degradation II
1. O-Acetyl-L-homoserine acetate-lyase (adding methanethiol), EC 2.5.1.49, 4.2.99.10
   MTTL + O-Acetyl-L-homoserine → Acetate + L-Methionine + H+  (cytosol)

pentose phosphate pathway (oxidative branch) I
1. D-Glucose-6-phosphate:NADP+ 1-oxoreductase, EC 1.1.1.49
   NADP + D-glucose-6-phosphate ⇌ NADPH + H+ + 6-phospho-D-glucono-1-5-lactone  (cytosol)

trehalose biosynthesis I
1. UDPglucose:D-glucose-6-phosphate 1-alpha-D-glucosyltransferase, EC 2.4.1.15
   UDP-glucose + D-glucose-6-phosphate ⇌ UDP + Trehalose 6-phosphate  (cytosol)

beta-alanine biosynthesis II
1. Propanoate:CoA ligase (AMP-forming), EC 6.2.1.17, 6.2.1.1
   ATP + CoA + H+ + Propionate → PPi + AMP + Propionyl-CoA  (cytosol)

glycerol degradation V
1. Phosphoenolpyruvate:glycerone phosphotransferase, EC 2.7.1.121
   Phosphoenolpyruvate + Glycerone → Pyruvate + Glycerone-phosphate  (cytosol)

choline-O-sulfate degradation
1. Choline sulfate sulfohydrolase, EC 3.1.6.6
   H2O + Choline sulfate → Sulfate + H+ + Choline  (cytosol)

Steroid degradation
1. Cholesterol:oxygen oxidoreductase, EC 1.1.3.6
   O2 + Cholesterol → H2O2 + Cholestenone  (cytosol)
2. 3,4-Dihydroxy-9,10-secoandrosta-1,3,5(10)-triene-9,17-dione:oxygen, EC 1.13.11.25
   O2 + 3,4-Dihydroxy-9,10-secoandrosta-1,3,5(10)-triene-9,17-dione → H+ + 3-Hydroxy-5,9,17-trioxo-4,5:9,10-disecoandrosta-1(10),2-dien-4-oate  (cytosol)

Biosynthesis of siderophore group nonribosomal peptides
1. Isochorismate pyruvate-hydrolase, EC 3.3.2.1
   H2O + Isochorismate → Pyruvate + 2,3-Dihydroxy-2,3-dihydrobenzoate  (cytosol)
2. 2,3-dihydro-2,3-dihydroxybenzoate:NAD+ oxidoreductase, EC 1.3.1.28
   NAD + 2,3-Dihydroxy-2,3-dihydrobenzoate → NADH + H+ + 2,3-Dihydroxybenzoate  (cytosol)

succinoglycan biosynthesis
1. UDP galactose:undecaprenyl-phosphate galactose phosphotransferase, EC 2.7.8.6
   UDP-galactose + Undecaprenylphosphate ⇌ UMP + alpha-D-Galactosyl-diphosphoundecaprenol  (cytosol)

D-arabinose degradation II
1. D-Arabinose ketol-isomerase, EC 5.3.1.3
   D-Arabinose ⇌ D-Ribulose  (cytosol)

4-hydroxyphenylacetate degradation
1. 4-hydroxy-2-oxo-heptandioate succinate semialdehyde-lyase, EC 4.1.2.-
   4-Hydroxy-2-ketopimelate ⇌ Pyruvate + 4-Oxobutanoate  (cytosol)
2. 5-Oxopent-3-ene-1,2,5-tricarboxylate carboxy-lyase, EC 4.1.1.68
   H+ + 5-Carboxy-2-oxohept-3-enedioate → CO2 + 2-Oxohept-3-enedioate  (cytosol)

L-idonate degradation
1. D-Gluconate:NAD+ 5-oxidoreductase, EC 1.1.1.69
   NADH + H+ + 5-Dehydrogluconate → NAD + GLCN  (cytosol)
2. D-Gluconate:NADP+ 5-oxidoreductase, EC 1.1.1.69
   NADPH + H+ + 5-Dehydrogluconate → NADP + GLCN  (cytosol)

sedoheptulose bisphosphate bypass
1. ATP:Sedoheptulose 7-phosphate 1-phosphotransferase, EC 2.7.1.11
   ATP + Sedoheptulose7-phosphate → ADP + Sedoheptulose 1,7-bisphosphate  (cytosol)

D-galacturonate degradation II
1. uronate:NAD+ 1-oxidoreductase, EC 1.1.1.203
   H2O + NAD + D-Galacturonate → NADH + 2 H+ + D-Mucic acid  (cytosol)

L-lysine biosynthesis I
1. L-Aspartate-4-semialdehyde hydro-lyase (adding pyruvate and, EC 4.2.1.52
   Pyruvate + L-Aspartate4-semialdehyde → 2 H2O + H+ + Dihydrodipicolinate  (cytosol)

L-carnitine degradation II
1. Carnitine:NAD+ 3-oxidoreductase, EC 1.1.1.108
   NAD + Carnitine ⇌ NADH + H+ + 3-Dehydrocarnitine  (cytosol)

Monoterpenoid biosynthesis
1. (+)-neomenthol:NADP+ oxidoreductase, EC 1.1.1.208
   NADPH + H+ + l-Menthone → NADP + (+)-Neomenthol  (cytosol)

Furfural degradation
1. 2-Furoate:CoA ligase (AMP-forming), EC 6.2.1.31
   ATP + CoA + H+ + 2-Furoate → PPi + AMP + 2-Furoyl-CoA  (cytosol)

superpathway of pentose and pentitol degradation
1. D-Arabinonate hydro-lyase, EC 4.2.1.5
   D-Arabinonate → H2O + 2-Dehydro-3-deoxy-D-xylonate  (cytosol)

L-cysteine degradation III
1. 3-mercaptopyruvate:cyanide sulfurtransferase, EC 2.8.1.2
   HCN + Mercaptopyruvate ⇌ Pyruvate + H+ + Thiocyanate  (cytosol)

Lipopolysaccharide biosynthesis
1. 2-Dehydro-3-deoxy-D-octonate-8-phosphate, EC 2.5.1.55, 4.1.2.16
   H2O + Phosphoenolpyruvate + D-Arabinose5-phosphate → Phosphate + H+ + 3-Deoxy-D-manno-octulosonate8-phosphate  (cytosol)
2. sedoheptulose 7-phosphate isomerase, EC 5.-.-.-
   Sedoheptulose7-phosphate ⇌ D-Glycero-D-manno-heptose7-phosphate  (cytosol)

gallate degradation II
1. Gallate:oxygen 3,4-oxidoreductase (decyclizing), EC 1.13.11.3
   O2 + Gallate → H2O + H+ + 2-Pyrone-4,6-dicarboxylate  (cytosol)

superpathway of seleno-compound metabolism
1. O3-Acetyl-L-serine acetate-lyase (adding hydrogen sulfide), EC 2.5.1.47
   O-Acetyl-L-serine + Selenide ⇌ Acetate + H+ + Selenocysteine  (cytosol)

catechol degradation to beta-ketoadipate
1. 2,5-Dihydro-5-oxofuran-2-acetate lyase (decyclizing), EC 5.5.1.1
   Muconolactone ⇌ H+ + cis,cis-Muconate  (cytosol)

Tropane, piperidine and pyridine alkaloid biosynthesis
1. Amine:oxygen oxidoreductase (deaminating) (copper-containing), EC 1.4.3.6, 1.4.3.21
   O2 + N-Methylputrescine → NH3 + H2O2 + 1-Methylpyrrolinium  (cytosol)
2. diamine oxidase, EC 1.4.3.6, 1.4.3.21
   H2O + O2 + Cadaverine → NH3 + H2O2 + 5-Aminopentanal  (cytosol)

oleate beta-oxidation (isomerase-dependent, yeast)
1. 3-cis-Dodecenoyl-CoA delta3-cis-delta2-trans-isomerase, EC 5.3.3.8
   (3Z)-Dodecenoyl-CoA ⇌ (2E)-Dodecenoyl-CoA  (cytosol)

D-Arginine and D-ornithine metabolism
1. D-threo-2,4-diaminopentanoate:NADP+ oxidoreductase(phosphorylating), EC 1.2.1.12, 1.4.1.12
   H2O + NADP + 2,4-Diaminopentanoate ⇌ NADPH + NH3 + H+ + 2-Amino-4-oxopentanoate  (cytosol)

enterobacterial common antigen biosynthesis
1. dTDP-4-amino-4,6-dideoxy-D-galactose:2-oxoglutarate aminotransferase, EC 2.6.1.59, 2.6.1.33
   2-Oxoglutarate + dTDP-4-amino-4,6-dideoxy-D-galactose → L-Glutamate + dTDP-4-oxo-6-deoxy-D-glucose  (cytosol)
2. UDP-N-acetylglucosamine:undecaprenylphosphate N-acetylglucosamine -1-phosphate transferase, EC 2.7.8.33
   UDP-N-acetylglucosamine + Undecaprenylphosphate ⇌ UMP + Undecaprenyl diphospho N-acetyl-glucosamine  (cytosol)

di-homo-gamma-linolenate metabolites biosynthesis
1. (13E)-(15S)-11alpha,15-dihydroxy-9-oxoprost-13-enoate:NADP+, EC 1.1.1.197
   NADPH + H+ + (13E)-11alpha-Hydroxy-9,15-dioxoprost-13-enoate → NADP + Alprostadil  (cytosol)

lactose degradation II
1. 3-Ketolactose galactohydrolase, EC 3.2.1.23
   H2O + 3-Ketolactose → beta-D-Glucose + 3-Keto-beta-D-galactose  (cytosol)

N-methyl-Δ1-pyrrolinium cation biosynthesis
1. rxn03639, EC 1.4.3.6, 1.4.3.21
   H2O + O2 + N-Methylputrescine → NH3 + H2O2 + 4-Methylaminobutanal  (cytosol)

fluorene degradation II
1. rxn03723, EC 1.14.12.12
   2 NADH + O2 + Fluorene → 2 NAD + (+)-(1R,2S)-cis-3,4-Dihydroxy-3,4-dihyd  (cytosol)

DDT degradation
1. rxn03772
   O2 + DDE → 1,1-Dichloro-2-(dihydroxy-4'-chlorophenyl)-2-(4'- chlorophenyl)ethylene  (cytosol)

acetyl-CoA fermentation to butanoate II
1. (S)-3-Hydroxybutanoyl-CoA:NADP+ oxidoreductase, EC 1.1.1.157
   NADPH + H+ + Acetoacetyl-CoA → NADP + 3-Hydroxybutanoyl-CoA  (cytosol)

unsaturated, even numbered fatty acid beta-oxidation
1. rxn03874, EC 4.2.1.17
   H2O + Crotonyl-CoA ⇌ 3-Hydroxybutanoyl-CoA  (cytosol)

Butirosin and neomycin biosynthesis
1. FMNH2:NAD+ oxidoreductase, EC 1.5.1.29
   NADH + FMN + H+ → NAD + FMNH2  (cytosol)
2. FMNH2:NADP+ oxidoreductase, EC 1.5.1.29
   NADPH + FMN + H+ → NADP + FMNH2  (cytosol)

arsenate detoxification III (mycothiol)
1. mycothiol:NAD+ oxidoreductase, EC 1.8.1.15
   NADH + H+ + Mycothione → NAD + 2 Mycothiol  (cytosol)
2. mycothiol:NADP+ oxidoreductase, EC 1.8.1.15
   NADP + 2 Mycothiol ⇌ NADPH + H+ + Mycothione  (cytosol)

Isoflavonoid biosynthesis
1. vestitone:NADP+ oxidoreductase, EC 1.3.1.45
   NADPH + H+ + 2'-Hydroformononetin ⇌ NADP + Vestitone  (cytosol)

Biosynthesis of vancomycin group antibiotics
1. rxn04476
   S-Adenosyl-L-methionine + dTDP-3-amino-2,3,6-trideoxy-D-threo-hexopyranos-4-ulose → S-Adenosyl-homocysteine + H+ + dTDP-3-amino-2,3,6-trideoxy-C-methyl-D-erythro-hexopyranos-4-ulose  (cytosol)
2. rxn04477
   dTDP-3-amino-2,3,6-trideoxy-C-methyl-D-erythro-hexopyranos-4-ulose ⇌ dTDP-L-4-oxovancosamine  (cytosol)

Biosynthesis of type II polyketide products
1. rxn04527
   5-Deoxodihydrokalafungin → 2 H+ + (S)-DNPA  (cytosol)

formaldehyde oxidation II (glutathione-dependent)
1. S-(hydroxymethyl)glutathione:NADP+ oxidoreductase, EC 1.1.1.284
   NADP + S-(Hydroxymethyl)glutathione → NADPH + H+ + S-Formylglutathione  (cytosol)

adenosylcobalamin biosynthesis II (aerobic)
1. S-adenosyl-L-methionine:precorrin-1 C-methyltransferase, EC 2.1.1.107
   S-Adenosyl-homocysteine + H+ + Precorrin 2 → S-Adenosyl-L-methionine + Precorrin 1  (cytosol)
2. S-adenosyl-L-methionine:uroporphyrinogen-III C-methyltransferase, EC 2.1.1.107
   S-Adenosyl-homocysteine + H+ + Precorrin 1 → S-Adenosyl-L-methionine + UroporphyrinogenIII  (cytosol)

glycine betaine biosynthesis IV (from glycine)
1. S-adenosyl-L-methionine:sarcosine N-methyltransferase, EC 2.1.1.156, 2.1.1.157
   S-Adenosyl-L-methionine + Sarcosine → S-Adenosyl-homocysteine + H+ + Dimethylglycine  (cytosol)
2. S-adenosyl-L-methionine:N,N-dimethylglycine N-methyltransferase, EC 2.1.1.157
   S-Adenosyl-homocysteine + H+ + BET → S-Adenosyl-L-methionine + Dimethylglycine  (cytosol)

kojibiose degradation
1. 2-alpha-D-glucosyl-D-glucose:phosphate beta-D-glucosyltransferase, EC 2.4.1.230
   Phosphate + H+ + 2-alpha-D-Glucosyl-D-glucose ⇌ D-Glucose + beta-D-Glucose 1-phosphate  (cytosol)

oxalate degradation II
1. formyl-CoA:oxalate CoA-transferase, EC 2.8.3.16
   Oxalate + Formyl-CoA ⇌ Formate + Oxalyl-CoA  (cytosol)

long-chain fatty acid activation
1. fatty-acid--CoA ligase (tetradecanoate), EC 6.2.1.3
   ATP + CoA + H+ + Myristic acid → PPi + AMP + Myristoyl-CoA  (cytosol)

N-Glycan biosynthesis
1. GDPmannose:dolichyl-phosphate O-beta-D-mannosyltransferase, EC 2.4.1.83
   GDP-mannose + Dolichyl phosphate ⇌ GDP + Dolichyl phosphate D-mannose  (cytosol)

S-adenosyl-L-methionine cycle I
1. S-(5-deoxy-D-ribos-5-yl)-L-homocysteine homocysteine-lyase, EC 4.4.1.21
   S-Ribosylhomocysteine → Homocysteine + 4-5-dihydroxy-2-3-pentanedione  (cytosol)

Penicillin and cephalosporin biosynthesis
1. Penicillin amidohydrolase, EC 3.5.1.11
   H2O + Penam → Carboxylic acid + H+ + 6-Aminopenicillanate  (cytosol)
2. Penicillin hydrolase, EC 3.5.2.6
   H2O + Penam → H+ + Penicilloic acid  (cytosol)

Glycosphingolipid biosynthesis - ganglio series
1. N-Acetyl-D-galactosaminyl-(N-acetylneuraminyl)-D-galactosyl-D-, EC 3.2.1.52
   H2O + GM2 → N-Acetyl-D-chondrosamine + GM3  (cytosol)

Brassinosteroid biosynthesis
1. 3-oxosteroid Delta5-Delta4-isomerase, EC 5.3.3.1
   Campesterol ⇌ Campest-4-en-3beta-ol  (cytosol)

UREA CYCLE
1. rxn07456, EC 6.3.5.5
   2 ATP + NH3 + H2CO3 → 2 ADP + Phosphate + H+ + Carbamoylphosphate  (cytosol)

vancomycin resistance I
1. D-Ala-D-Ala dipeptidase, EC 3.4.13.22, 3.4.17.14
   H2O + Ala-Ala ⇌ 2 D-Alanine  (cytosol)

Lipoic acid metabolism
1. octanoyl-[acp]:protein N6-octanoyltransferase, EC 2.3.1.181
   Octanoyl-ACP + Apoprotein → H+ + ACP + Protein N6-(octanoyl)lysine  (cytosol)
2. protein N6-(octanoyl)lysine:sulfur sulfurtransferase, EC 2.8.1.8
   2 S-Adenosyl-L-methionine + 2 S + Protein N6-(octanoyl)lysine → 2 L-Methionine + 2 5'-Deoxyadenosine + Protein N6-(lipoyl)lysine  (cytosol)

heptadecane biosynthesis
1. acyl-[acyl-carrier-protein] synthetase  (n-C18:0), EC 6.2.1.20
   ATP + H+ + ocdca + ACP ⇌ PPi + AMP + Octadecanoyl-ACP  (cytosol)

9-decynoate biosynthesis
1. acyl-[acyl-carrier-protein] synthetase  (n-C10:0), EC 6.2.1.20
   ATP + H+ + Decanoate + ACP ⇌ PPi + AMP + Decanoyl-ACP  (cytosol)

superpathway of cytosolic glycolysis (plants), pyruvate dehydrogenase and TCA cycle
1. 2-Oxogluterate dehydrogenase, EC 1.2.4.2, 1.8.1.4, 2.3.1.61
   NAD + CoA + 2-Oxoglutarate → NADH + CO2 + Succinyl-CoA  (cytosol)

muropeptide degradation
1. L-alanyl-gamma-glutamate epimerase, EC 5.1.1.-, 5.1.1.20
   L-alanine-D-glutamate ⇌ L-alanine-L-glutamate  (cytosol)
2. L-alanyl-gamma-L-glutamate peptidase, EC 3.4.13.18
   H2O + L-alanine-L-glutamate ⇌ L-Glutamate + L-Alanine  (cytosol)

superpathway of fatty acid biosynthesis II (plant)
1. enoyl-[acyl-carrier-protein] reductase (NADH) (n-C16:0), EC 1.3.1.9
   NADH + H+ + (2E)-Hexadecenoyl-[acp] → NAD + Palmitoyl-ACP  (cytosol)

superpathway of branched chain amino acid biosynthesis
1. ketol-acid reductoisomerase (2-Acetolactate), EC 1.1.1.86
   NADPH + H+ + 2-Aceto-2-hydroxybutanoate → NADP + 2,3-Dihydroxy-3-methylvalerate  (cytosol)

spermine and spermidine degradation I
1. Spermidine acetyltransferase, EC 2.3.1.57
   Acetyl-CoA + Spermidine → CoA + H+ + N1-Acetylspermidine  (cytosol)

Flavone and flavonol biosynthesis
1. beta-D-glucuronoside glucuronosohydrolase, EC 3.2.1.31
   H2O + Luteolin 7-O-[beta-D-glucuronosyl-(1->2)-beta-D-glucuronide]-4'-O-beta-D- glucuronide → Glucuronate + Luteolin 7-O-beta-D-diglucuronide  (cytosol)

pyrroloquinoline quinone biosynthesis
1. 6-(2-Amino-2-carboxyethyl)-7,8-dioxo-7,8-dihydroquinoline-2,4-, EC 1.3.3.11
   3 O2 + 6-(2-Amino-2-carboxyethyl)-7,8-dioxo-1,2,3,4,7,8-hexahydroquinoline- 2,4-dicarboxylate → 2 H2O + 2 H2O2 + H+ + Pyrroloquinoline-quinone  (cytosol)

flaviolin dimer and mompain biosynthesis
1. flaviolin,NADPH:oxygen oxidoreductase, EC 1.14.21.7
   NADPH + O2 + H+ + 2 Flaviolin → 2 H2O + NADP + 3,3'-Biflaviolin  (cytosol)
2. flaviolin,NADPH:oxygen oxidoreductase, EC 1.14.21.7
   NADPH + O2 + H+ + 2 Flaviolin → 2 H2O + NADP + 3,8'-Biflaviolin  (cytosol)

Phosphonate and phosphinate metabolism
1. acetyl-CoA:demethylphosphinothricin N-acetyltransferase, EC 2.3.1.-, 2.3.1.183
   Acetyl-CoA + Demethylphosphinothricin ⇌ CoA + N-Adpt  (cytosol)

sulfide oxidation III (persulfide dioxygenase)
1. S-sulfanylglutathione:oxygen oxidoreductase, EC 1.13.11.18
   H2O + O2 + S-Sulfanylglutathione → GSH + Sulfite  (cytosol)

Tetracycline biosynthesis
1. 6-methylpretetramide,NADPH:oxygen oxidoreductase (4-hydroxylating), EC 1.14.-.-, 1.14.13.232
   NADPH + O2 + H+ + 6-Methylpretetramide → H2O + NADP + 4-Hydroxy-6-methylpretetramide  (cytosol)
2. 4-hydroxy-6-methylpretetramide,NADPH:oxygen oxidoreductase(12a-hydroxylating), EC 1.14.-.-, 1.14.13.233
   NADPH + O2 + H+ + 4-Hydroxy-6-methylpretetramide → H2O + NADP + 4-Dedimethylamino-4-oxo-anhydrotetracycline  (cytosol)

ketogluconate metabolism
1. 2-dehydro-L-idonate:NADP+ 5-oxidoreductase, EC 1.1.1.274
   NADP + L-Sorbosonate ⇌ NADPH + H+ + 2,5-diketo-D-gluconate  (cytosol)

ATP biosynthesis
1. ATP synthase (four protons for one ATP) (periplasm), EC 3.6.3.14, 7.1.2.2
   ADP [cytosol] + Phosphate [cytosol] + 4 H+ [extracellularC] → H2O [cytosol] + ATP [cytosol] + 3 H+ [cytosol]

L-leucine degradation I
1. 4-Methyl-2-oxopentanoate:NAD+ oxidoreductase, EC 1.2.1.25
   ADP + Phosphate + Isovaleryl-CoA → ATP + CoA + Isovaleric acid  (cytosol)